Organism: Stagnimonas aquatica. Proteins placed by automatic annotation (unreviewed entries).

Sub-pathway: L-glutamate from L-proline
Step 2 of 2: L-glutamate gamma-semialdehyde dehydrogenase (EC 1.2.1.88); proline dehydrogenase (EC 1.5.5.2). Genes: putA (ED208_05610, A0A3N0VGE0)
  L-glutamate 5-semialdehyde + NAD(+) + H2O = L-glutamate + NADH + 2 H(+) [RHEA:30235]
  L-proline + a quinone = (S)-1-pyrroline-5-carboxylate + a quinol + H(+) [RHEA:23784]

Pathway: L-proline degradation into L-glutamate (amino-acid degradation) in Stagnimonas aquatica.
